# Pinene, camphor and geraniol degradation - Aurantimicrobium minutum
KEGG pathway amin00907
Organism: Aurantimicrobium minutum (Prokaryotes > Bacteria > Actinomycetota > Aurantimicrobium)
The steps and any description are KEGG's general ones. This genome's genes are matched to them by orthology.
Only part of this genome's gene assignments is listed here.
Class: Metabolism > Metabolism of terpenoids and polyketides

Reactions
7-Methyl-3-oxo-6-octenoyl-CoA => 5-Methylhex-4-enoyl-CoA. 7-Methyl-3-oxo-6-octenoyl-CoA + CoA <=> 5-Methylhex-4-enoyl-CoA + Acetyl-CoA (R08091, EC 2.3.1.16). Catalysed by acetyl-CoA acyltransferase: AUMI_14920.
5-Methyl-3-oxo-4-hexenoyl-CoA => 3-Methylcrotonyl-CoA. 5-Methyl-3-oxo-4-hexenoyl-CoA + CoA <=> 3-Methylcrotonyl-CoA + Acetyl-CoA (R08095, EC 2.3.1.16). Catalysed by acetyl-CoA acyltransferase: AUMI_14920.
